Protein biosynthesis > ribosome biogenesis > small ribosomal subunit (SSU) > SSU proteome > component RPS23
Asparagus officinalis, MapMan bin assignment (PLAZA 5.0)

Identifier: 17.1.3.1.24
Parent bin: Protein biosynthesis > ribosome biogenesis > small ribosomal subunit (SSU) > SSU proteome

Genes assigned to this bin (2):
- evm.TU.AsparagusV1_05.430.V1.1
- evm.TU.AsparagusV1_07.366.V1.1
